NADH dehydrogenase in Candidatus Nitrosocaldus islandicus

Genome GCF_002906215.1 (Nitrososphaerota); 11 of 15 orthologous groups present.

- NuoB, NADH:ubiquinone oxidoreductase 20 kD subunit (chain B) or related Fe-S oxidoreductase (COG0377; EC 7.1.1.2): CRG89_RS07945 (WP_103287719.1, 183 aa)
  a ubiquinone + NADH + 5 H(+)(in) = a ubiquinol + NAD(+) + 4 H(+)(out)
- NuoD, NADH:ubiquinone oxidoreductase 49 kD subunit (chain D) (COG0649; EC 7.1.1.2): CRG89_RS07935 (WP_197706666.1, 392 aa)
  a ubiquinone + NADH + 5 H(+)(in) = a ubiquinol + NAD(+) + 4 H(+)(out)
- NuoK, NADH:ubiquinone oxidoreductase subunit 11 or 4L (chain K) (COG0713; EC 7.1.1.2): CRG89_RS07915 (WP_103287714.1, 102 aa)
  a ubiquinone + NADH + 5 H(+)(in) = a ubiquinol + NAD(+) + 4 H(+)(out)
- NuoA, NADH:ubiquinone oxidoreductase subunit 3 (chain A) (COG0838; EC 7.1.1.2): CRG89_RS07950 (WP_197706665.1, 123 aa)
  a ubiquinone + NADH + 5 H(+)(in) = a ubiquinol + NAD(+) + 4 H(+)(out)
- NuoJ, NADH:ubiquinone oxidoreductase subunit 6 (chain J) (COG0839; EC 7.1.1.2): CRG89_RS07920 (WP_197706667.1, 203 aa)
  a ubiquinone + NADH + 5 H(+)(in) = a ubiquinol + NAD(+) + 4 H(+)(out)
- NuoC, NADH:ubiquinone oxidoreductase 27 kD subunit (chain C) (COG0852; EC 7.1.1.2): CRG89_RS07940 (WP_103287718.1, 170 aa)
  a ubiquinone + NADH + 5 H(+)(in) = a ubiquinol + NAD(+) + 4 H(+)(out)
- NuoH, NADH:ubiquinone oxidoreductase subunit 1 (chain H) (COG1005; EC 7.1.1.2): CRG89_RS07930 (WP_103287717.1, 416 aa)
  a ubiquinone + NADH + 5 H(+)(in) = a ubiquinol + NAD(+) + 4 H(+)(out)
- NuoN, NADH:ubiquinone oxidoreductase subunit 2 (chain N) (COG1007; EC 7.1.1.2): CRG89_RS07895 (WP_197706669.1, 614 aa)
  a ubiquinone + NADH + 5 H(+)(in) = a ubiquinol + NAD(+) + 4 H(+)(out)
- NuoM, NADH:ubiquinone oxidoreductase subunit 4 (chain M) (COG1008; EC 7.1.1.2): CRG89_RS07910 (WP_103287713.1, 515 aa)
  a ubiquinone + NADH + 5 H(+)(in) = a ubiquinol + NAD(+) + 4 H(+)(out)
- NuoL, Membrane H+-translocase/NADH:ubiquinone oxidoreductase subunit 5 (chain L)/Multisubunit Na+/H+ antiporter, MnhA subunit (COG1009; EC 7.1.1.2): CRG89_RS07905 (WP_197706668.1, 703 aa)
  a ubiquinone + NADH + 5 H(+)(in) = a ubiquinol + NAD(+) + 4 H(+)(out)
- NuoI, Formate hydrogenlyase subunit 6/NADH:ubiquinone oxidoreductase 23 kD subunit (chain I) (COG1143; EC 7.1.1.2): CRG89_RS05780 (WP_103287348.1, 97 aa), CRG89_RS07925 (WP_103287716.1, 166 aa)
  a ubiquinone + NADH + 5 H(+)(in) = a ubiquinol + NAD(+) + 4 H(+)(out)
Not found in this genome: NuoG (COG1034), NuoF (COG1894), NuoE (COG1905), NDUFA12 (COG3761)
